Organism: Cucumis sativus
Source: MapMan bin assignment (MapMan store resource 536)

Genes assigned to this bin (1):
- csav3_3g047000

MapMan bin: Protein biosynthesis > ribosome biogenesis > large ribosomal subunit (LSU) > LSU processome > 60S ribosomal subunit cytoplasmic maturation > maturation factor (REIL)
Identifier: 17.1.2.2.3.2
Parent bin: Protein biosynthesis > ribosome biogenesis > large ribosomal subunit (LSU) > LSU processome > 60S ribosomal subunit cytoplasmic maturation
